Organism: Vitreimonas silvestris. Proteins placed by automatic annotation (unreviewed entries).

Other members. Genes: efp (DSM104635_00058, A0A6I6MHV9)

Pathway: polypeptide chain elongation (protein biosynthesis) in Vitreimonas silvestris.
